Biotin biosynthesis in Algisphaera agarilytica

Class: Cofactor biosynthesis. Proteins placed by automatic annotation (unreviewed entries).

Sub-pathway: 7,8-diaminononanoate from 8-amino-7-oxononanoate (SAM route)
Step 1 of 1: adenosylmethionine--8-amino-7-oxononanoate transaminase (EC 2.6.1.62). Genes: bioA (HNQ40_000830, A0A7X0H722)
  (8S)-8-amino-7-oxononanoate + S-adenosyl-L-methionine = S-adenosyl-4-methylsulfanyl-2-oxobutanoate + (7R,8S)-7,8-diammoniononanoate [RHEA:16861]

Sub-pathway: biotin from 7,8-diaminononanoate
Step 1 of 2: dethiobiotin synthase (EC 6.3.3.3). Genes: bioD (HNQ40_002442, A0A7X0LLH2)
  (7R,8S)-7,8-diammoniononanoate + CO2 + ATP = (4R,5S)-dethiobiotin + ADP + phosphate + 3 H(+) [RHEA:15805]
Step 2 of 2: biotin synthase (EC 2.8.1.6). Genes: bioB (HNQ40_000888, A0A7X0H4W1)
  (4R,5S)-dethiobiotin + (sulfur carrier)-SH + 2 reduced [2Fe-2S]-[ferredoxin] + 2 S-adenosyl-L-methionine = (sulfur carrier)-H + biotin + 2 5'-deoxyadenosine + 2 L-methionine + 2 oxidized [2Fe-2S]-[ferredoxin] [RHEA:22060]
